MapMan bin: DNA damage response > base excision repair (BER) > DNA repair protein (XRCC1)
Species: Gossypium hirsutum
Database: MapMan bin assignment (PLAZA 5.0)
Identifier: 14.5.7
Parent bin: DNA damage response > base excision repair (BER)

Genes assigned to this bin (2):
- Gohir.A02G122500
- Gohir.D03G073900
